Pathway: Biotin metabolism - Hetaerina americana (American ruby spot damselfly)
KEGG pathway hamr00780
Organism: Hetaerina americana (American ruby spot damselfly) (Eukaryotes > Animals > Insects > other Insecta)
Genes are placed on KEGG's reference pathway by orthology. The organism may not use every step.
Class: Metabolism > Metabolism of cofactors and vitamins

## Reactions
  Malonyl-[acp] methyl ester => 3-Ketoglutaryl-[acp] methyl ester. Malonyl-[acp] methyl ester + Malonyl-[acyl-carrier protein] <=> 3-Ketoglutaryl-[acp] methyl ester + CO2 + Acyl-carrier protein (R10115, EC 2.3.1.179). Catalysed by 3-oxoacyl-[acyl-carrier-protein] synthase II: 139687467.
  Glutaryl-[acp] methyl ester => 3-Ketopimeloyl-[acp] methyl ester. Glutaryl-[acp] methyl ester + Malonyl-[acyl-carrier protein] <=> 3-Ketopimeloyl-[acp] methyl ester + CO2 + Acyl-carrier protein (R10119, EC 2.3.1.179). Catalysed by 3-oxoacyl-[acyl-carrier-protein] synthase II: 139687467.
  Biotin => Biotinyl-5'-AMP. ATP + Biotin <=> Diphosphate + Biotinyl-5'-AMP (R01074, EC 6.3.4.10, 6.3.4.11, 6.3.4.15, 6.3.4.9). Catalysed by biotin---protein ligase: Hcs (139688193).
  Biotinyl-5'-AMP => Holo-[carboxylase]. Biotinyl-5'-AMP + Apo-[carboxylase] <=> AMP + Holo-[carboxylase] (R05145, EC 6.3.4.10, 6.3.4.11, 6.3.4.15, 6.3.4.9). Catalysed by biotin---protein ligase: Hcs.
